A KEGG organism pathway
Organism: Companilactobacillus futsaii (Prokaryotes > Bacteria > Bacilli > Companilactobacillus)
Derived from the reference map by orthology, which does not show that the pathway is active here.

[Reactions]
* Phosphonoacetaldehyde => Acetaldehyde. Phosphonoacetaldehyde + H2O <=> Acetaldehyde + Orthophosphate (R00747, EC 3.11.1.1). Catalysed by phosphonoacetaldehyde hydrolase: FG051_09800.
* 2-Aminoethylphosphonate => Phosphonoacetaldehyde. 2-Aminoethylphosphonate + Pyruvate <=> Phosphonoacetaldehyde + L-Alanine (R04152, EC 2.6.1.37). Catalysed by 2-aminoethylphosphonate-pyruvate transaminase: phnW (FG051_09795).

Name of this pathway: Phosphonate and phosphinate metabolism - Companilactobacillus futsaii
KEGG pathway lft00440
Class: Metabolism > Metabolism of other amino acids
